Organism: Laodelphax striatellus. Proteins placed by automatic annotation (unreviewed entries).

Sub-pathway: hypotaurine from L-cysteine
Step 1 of 2: cysteine dioxygenase (EC 1.13.11.20). Genes: LSTR_LSTR006659 (A0A482X8M6)
  L-cysteine + O2 = 3-sulfino-L-alanine + H(+) [RHEA:20441]

Pathway: taurine biosynthesis (organosulfur biosynthesis) in Laodelphax striatellus.
